# Cellular respiration > oxidative phosphorylation > cytochrome c

Organism: Oryza sativa Kitaake
Source: MapMan bin assignment (PLAZA 5.0)

Cellular respiration > oxidative phosphorylation > cytochrome c > cytochrome c protein (3):
OsKitaake04g323200, OsKitaake01g425800, OsKitaake05g165200

Cellular respiration > oxidative phosphorylation > cytochrome c > CCM cytochrome c maturation system (system I) (3):
OsKitaake04g271200, OsKitaake10g179900, OsKitaake02g122100

Identifier: 2.4.4
Parent bin: Cellular respiration > oxidative phosphorylation
Child terms with annotated genes: Cellular respiration > oxidative phosphorylation > cytochrome c > cytochrome c protein (3); Cellular respiration > oxidative phosphorylation > cytochrome c > CCM cytochrome c maturation system (system I) (3)
